Organism: Trabulsiella odontotermitis. Proteins placed by automatic annotation (unreviewed entries).

Member: aconitate hydratase (EC 4.2.1.3); 2-methylisocitrate dehydratase (EC 4.2.1.99). Genes: GM31_20115 (A0A0L0GWX8)
  citrate = D-threo-isocitrate [RHEA:10336]
  (2S,3R)-3-hydroxybutane-1,2,3-tricarboxylate = 2-methyl-cis-aconitate + H2O [RHEA:17941]

Pathway: propanoate degradation (organic acid metabolism) in Trabulsiella odontotermitis.
